Organism: Paractinoplanes abujensis. Proteins placed by automatic annotation (unreviewed entries).

Member: aconitate hydratase (EC 4.2.1.3). Genes: BKA14_004292 (A0A7W7CTL8)
  citrate = D-threo-isocitrate [RHEA:10336]
Member: 3-isopropylmalate dehydratase (EC 4.2.1.33). Genes: leuC (BKA14_007355, A0A7W7G5P3)
  (2R,3S)-3-isopropylmalate = (2S)-2-isopropylmalate [RHEA:32287]

Pathway: propanoate degradation (organic acid metabolism) in Paractinoplanes abujensis.
